Pathway: Fc gamma R-mediated phagocytosis - Bos javanicus (banteng)
KEGG pathway bjv04666
Organism: Bos javanicus (banteng) (Eukaryotes > Animals > Mammals > Artiodactyla)
Genes are placed on KEGG's reference pathway by orthology. The organism may not use every step.
Only part of this genome's gene assignments is listed here.
Class: Organismal Systems > Immune system

Phagocytosis plays an essential role in host-defense mechanisms through the uptake and destruction of infectious pathogens. Specialized cell types including macrophages, neutrophils, and monocytes take part in this process in higher organisms. After opsonization with antibodies (IgG), foreign extracellular materials are recognized by Fc gamma receptors. Cross-linking of Fc gamma receptors initiates a variety of signals mediated by tyrosine phosphorylation of multiple proteins, which lead through the actin cytoskeleton rearrangements and membrane remodeling to the formation of phagosomes. Nascent phagosomes undergo a process of maturation that involves fusion with lysosomes. The acquisition of lysosomal proteases and release of reactive oxygen species are crucial for digestion of engulfed materials in phagosomes.

Interactions and regulation (reference wiring, genes placed by orthology):
* Key: -> activation, -| inhibition, => induced expression, =| repressed expression, --- binding, -+- dissociation, ..> indirect effect, -/- lost interaction, ... state change.
* PTPRC -> HCK/LYN (dephosphorylation)
* HCK/LYN -> FCGR1A; 133237855 [FCGR3]; GAB2 (phosphorylation)
* GAB2 --- PIK3CD group (PIK3CD, PIK3CA, PIK3CB, PIK3R1, PIK3R3, PIK3R2)
* PIK3CD group -> PLCG1/PLCG2 (binding/association)
* PIK3CD group -> Phosphatidylinositol-3,4,5-trisphosphate
* Phosphatidylinositol-3,4,5-trisphosphate --- PLCG1/PLCG2
* Phosphatidylinositol-3,4,5-trisphosphate -> PLD2/PLD1; AKT3/AKT2/AKT1
* Phosphatidylinositol-3,4,5-trisphosphate -> MYO10 (indirect effect)
* AKT3/AKT2/AKT1 -> RPS6KB1/RPS6KB2
* PLCG1/PLCG2 -> D-myo-Inositol 1,4,5-trisphosphate; Diacylglycerol
* Diacylglycerol -> PRKCD/PRKCE
* PRKCD/PRKCE -| MARCKSL1 (phosphorylation)
* PRKCD/PRKCE -> RAF1; PLA2G6
* RAF1 -> MAP2K1 (phosphorylation)
* MAP2K1 -> MAPK1/MAPK3 (phosphorylation)
* MAPK1/MAPK3 -> PLA2G4A group (PLA2G4A, PLA2G4B, PLA2G4E, PLA2G4D, PLA2G4F)
* PLA2G4A group -> Arachidonate
* PLA2G6 -> Arachidonate
* PLD2/PLD1 -> SPHK2/SPHK1
* PLD2/PLD1 -> Phosphatidate
* Phosphatidate -> PIP5K1A/PIP5K1C/PIP5K1B; PLPP1/PLPP3/PLPP2
* PLPP1/PLPP3/PLPP2 -> Diacylglycerol
* PIP5K1A/PIP5K1C/PIP5K1B -> 1-Phosphatidyl-D-myo-inositol 4,5-bisphosphate
* 1-Phosphatidyl-D-myo-inositol 4,5-bisphosphate -> WAS
* WAS -> ACTR3B group (ACTR3B, ACTR3, ARPC5, ARPC5L, ARPC4, ARPC3, ARPC1B, ARPC1A, ARPC2, 133260422 [ARPC3], 133258512 [ARPC1A_B])
* SPHK2/SPHK1 -> Sphingosine 1-phosphate
* 133237855 [FCGR3] --- SYK
* 133237855 [FCGR3] --- CRKL/CRK (indirect effect)
* SYK -> PIK3CD group; PLCG1/PLCG2 (phosphorylation)
* SYK -> PLD2/PLD1; ARF6; VAV3/VAV2 (indirect effect)
* ARF6 -> PLD2/PLD1; PIP5K1A/PIP5K1C/PIP5K1B
* VAV3/VAV2 -> RAC2
* VAV3/VAV2 -> CDC42 (indirect effect)
* CDC42 -> the complex of WAS + VASP
* RAC2 -> PIP5K1A/PIP5K1C/PIP5K1B
* RAC2 -> WASF3; ARF6 (indirect effect)
* WASF3 -> ACTR3B group
* FCGR1A --- SYK
* FCGR1A --- CRKL/CRK (indirect effect)
* LAT --- PIK3CD group
* Calcium cation -> PRKCA/PRKCB/PRKCG
* PRKCA/PRKCB/PRKCG -> PLA2G6
* ASAP3/ASAP2/ASAP1 -> ARF6
* LIMK2 -| CFL2/CFL1 (phosphorylation)

Genes:
* PIP5K1A (133241473): 1-phosphatidylinositol-4-phosphate 5-kinase [K00889; EC 2.7.1.68]
* PIP5K1C (133250886): 1-phosphatidylinositol-4-phosphate 5-kinase [K00889; EC 2.7.1.68]
* PIP5K1B (133252669): 1-phosphatidylinositol-4-phosphate 5-kinase [K00889; EC 2.7.1.68]
* PIK3CD (133227815): phosphatidylinositol-4,5-bisphosphate 3-kinase catalytic subunit alpha/beta/delta [K00922; EC 2.7.1.153]
* PIK3CA (133246704): phosphatidylinositol-4,5-bisphosphate 3-kinase catalytic subunit alpha/beta/delta [K00922; EC 2.7.1.153]
* PIK3CB (133249688): phosphatidylinositol-4,5-bisphosphate 3-kinase catalytic subunit alpha/beta/delta [K00922; EC 2.7.1.153]
* PLPP1 (133233576): phospholipid phosphatase [K01080; EC 3.1.3.4, 3.1.3.113, 3.1.3.114, 3.1.3.115]
* PLPP3 (133244529): phospholipid phosphatase [K01080; EC 3.1.3.4, 3.1.3.113, 3.1.3.114, 3.1.3.115]
* PLPP2 (133251154): phospholipid phosphatase [K01080; EC 3.1.3.4, 3.1.3.113, 3.1.3.114, 3.1.3.115]
* PLD2 (133232011): phospholipase D1/2 [K01115; EC 3.1.4.4]
* PLD1 (133247275): phospholipase D1/2 [K01115; EC 3.1.4.4]
* PLCG1 (133259725): phosphatidylinositol phospholipase C, gamma-1 [K01116; EC 3.1.4.11]
* PIK3R1 (133233505): phosphoinositide-3-kinase regulatory subunit alpha/beta/delta [K02649]
* PIK3R3 (133244661): phosphoinositide-3-kinase regulatory subunit alpha/beta/delta [K02649]
* PIK3R2 (133250392): phosphoinositide-3-kinase regulatory subunit alpha/beta/delta [K02649]
* PRKCA (133232989): classical protein kinase C alpha type [K02677; EC 2.7.11.13]
* RAF1 (133235543): RAF proto-oncogene serine/threonine-protein kinase [K04366; EC 2.7.11.1]
* MAP2K1 (133255661): mitogen-activated protein kinase kinase 1 [K04368; EC 2.7.12.2]
* MAPK1 (133229177): mitogen-activated protein kinase 1/3 [K04371; EC 2.7.11.24]
* MAPK3 (133238450): mitogen-activated protein kinase 1/3 [K04371; EC 2.7.11.24]
* CDC42 (133233811): cell division control protein 42 [K04393]
* CRKL (133229190): C-crk adapter molecule crk [K04438]
* CRK (133231904): C-crk adapter molecule crk [K04438]
* AKT3 (133227689): RAC serine/threonine-protein kinase [K04456; EC 2.7.11.1]
* AKT2 (133230605): RAC serine/threonine-protein kinase [K04456; EC 2.7.11.1]
* AKT1 (133234666): RAC serine/threonine-protein kinase [K04456; EC 2.7.11.1]
* RPS6KB1 (133231708): ribosomal protein S6 kinase beta [K04688; EC 2.7.11.1]
* RPS6KB2 (133241528): ribosomal protein S6 kinase beta [K04688; EC 2.7.11.1]
* SPHK2 (133230874): sphingosine kinase [K04718; EC 2.7.1.91]
* SPHK1 (133232842): sphingosine kinase [K04718; EC 2.7.1.91]
* VAV3 (133244192): guanine nucleotide exchange factor VAV [K05730]
* VAV2 (133256632): guanine nucleotide exchange factor VAV [K05730]
* LIMK2 (133229103): LIM domain kinase 2 [K05744; EC 2.7.11.1]
* WAS (133243288): Wiskott-Aldrich syndrome protein [K05747]
* ARPC5 (133228089): actin related protein 2/3 complex, subunit 5 [K05754]
* ARPC5L (133256469): actin related protein 2/3 complex, subunit 5 [K05754]
* ARPC4 (133235160): actin related protein 2/3 complex, subunit 4 [K05755]
* ARPC3 (133228415): actin related protein 2/3 complex, subunit 3 [K05756]
* 133260422: actin related protein 2/3 complex, subunit 3 [K05756]
* ARPC1B (133238724): actin related protein 2/3 complex, subunit 1A/1B [K05757]
* ARPC1A (133238725): actin related protein 2/3 complex, subunit 1A/1B [K05757]
* 133258512: actin related protein 2/3 complex, subunit 1A/1B [K05757]
* ARPC2 (133228814): actin related protein 2/3 complex, subunit 2 [K05758]
* CFL2 (133234425): cofilin [K05765]
* CFL1 (133241466): cofilin [K05765]
* LYN (133260435): tyrosine-protein kinase Lyn [K05854; EC 2.7.10.2]
* SYK (133253070): spleen tyrosine kinase [K05855; EC 2.7.10.2]
* PLCG2 (133229919): phosphatidylinositol phospholipase C, gamma-2 [K05859; EC 3.1.4.11]
* PRKCD (133235316): novel protein kinase C delta type [K06068; EC 2.7.11.13]
* WASF3 (133258389): WAS protein family, member 3 [K06083]
* VASP (133230777): vasodilator-stimulated phosphoprotein [K06274]
* 133237855: low affinity immunoglobulin gamma Fc receptor III [K06463]
* PTPRC (133228204): receptor-type tyrosine-protein phosphatase C [K06478; EC 3.1.3.48]
* FCGR1A (133242139): high affinity immunoglobulin gamma Fc receptor I [K06498]
* LAT (133238428): linker for activation of T cells family member 1 [K07362]
* RAC2 (133247934): Ras-related C3 botulinum toxin substrate 2 [K07860]
* ARF6 (133255273): ADP-ribosylation factor 6 [K07941]
* GAB2 (133241745): GRB2-associated-binding protein 2 [K08091]
* HCK (133259574): hemopoietic cell kinase [K08893; EC 2.7.10.2]
* ASAP3 (133233599): Arf-GAP with SH3 domain, ANK repeat and PH domain-containing protein [K12488]
* ASAP2 (133257458): Arf-GAP with SH3 domain, ANK repeat and PH domain-containing protein [K12488]
* ASAP1 (133260333): Arf-GAP with SH3 domain, ANK repeat and PH domain-containing protein [K12488]
* MYO10 (133233731): myosin X [K12559]
* MARCKSL1 (133231179): MARCKS-related protein [K13536]
* INPPL1 (133226805): phosphatidylinositol-3,4,5-trisphosphate 5-phosphatase 2 [K15909; EC 3.1.3.86]
* PLA2G4A (133228110): cytosolic phospholipase A2 [K16342; EC 3.1.1.4]
* PLA2G4B (133256098): cytosolic phospholipase A2 [K16342; EC 3.1.1.4]
* PLA2G4E (133256099): cytosolic phospholipase A2 [K16342; EC 3.1.1.4]
* PLA2G4D (133256108): cytosolic phospholipase A2 [K16342; EC 3.1.1.4]
* PLA2G4F (133256109): cytosolic phospholipase A2 [K16342; EC 3.1.1.4]
* PLA2G6 (133248378): calcium-independent phospholipase A2 [K16343; EC 3.1.1.4]
* PRKCE (133256961): novel protein kinase C epsilon type [K18050; EC 2.7.11.13]
* ACTR3B (133246678): actin-related protein 3 [K18584]
* ACTR3 (133260979): actin-related protein 3 [K18584]
* PRKCB (133238399): classical protein kinase C beta type [K19662; EC 2.7.11.13]
* PRKCG (133231035): classical protein kinase C gamma type [K19663; EC 2.7.11.13]
